Organism: Limnoglobus roseus PX52, genome GCF_008254045.1 (Planctomycetota); 9 of 11 orthologous groups of one pathway present.

- Gdh, Glucose 1-dehydrogenase (COG1063; EC 1.1.1.47): PX52LOC_RS18135 (WP_246173753.1, 353 aa), PX52LOC_RS20950 (WP_149111926.1, 339 aa), PX52LOC_RS22535 (WP_149112207.1, 391 aa), PX52LOC_RS29990 (WP_149113535.1, 343 aa), PX52LOC_RS33920 (WP_218575210.1, 347 aa)
  (1) D-glucose + NADP(+) = D-glucono-1,5-lactone + NADPH + H(+). (2) D-glucose + NAD(+) = D-glucono-1,5-lactone + NADH + H(+)
- Gnl, Gluconolactonase (COG3386; EC 3.1.1.17): PX52LOC_RS01705 (WP_149108456.1, 324 aa), PX52LOC_RS04885 (WP_149109038.1, 672 aa), PX52LOC_RS09610 (WP_149109893.1, 316 aa), PX52LOC_RS11390 (WP_149110216.1, 865 aa), PX52LOC_RS12845 (WP_149110473.1, 340 aa), PX52LOC_RS13385 (WP_149110568.1, 294 aa), PX52LOC_RS21235 (WP_246173429.1, 565 aa)
  D-glucono-1,5-lactone + H2O = D-gluconate + H(+)
- GntK, Gluconate kinase (COG3265; EC 2.7.1.12): PX52LOC_RS35935 (WP_149114605.1, 162 aa)
  D-gluconate + ATP = 6-phospho-D-gluconate + ADP + H(+)
- GntF, Gluconate kinase (COG1070; EC 2.7.1.12): PX52LOC_RS01645 (WP_149108446.1, 511 aa), PX52LOC_RS09300 (WP_149109835.1, 486 aa)
  D-gluconate + ATP = 6-phospho-D-gluconate + ADP + H(+)
- Gad, Gluconate dehydratase (COG4948; EC 4.2.1.39): PX52LOC_RS14720 (WP_149110821.1, 389 aa), PX52LOC_RS15450 (WP_149110959.1, 443 aa), PX52LOC_RS39800 (WP_149115304.1, 367 aa)
  D-gluconate = 2-dehydro-3-deoxy-D-gluconate + H2O
- CutA, Glyceraldehyde dehydrogenase large chain (COG1529; EC 1.2.99.8): PX52LOC_RS37770 (WP_149114931.1, 740 aa)
  D-glyceraldehyde + A + H2O = (R)-glycerate + AH2 + H(+)
- CutB, Glyceraldehyde dehydrogenase medium chain (COG1319; EC 1.2.99.8): PX52LOC_RS37765 (WP_149114930.1, 328 aa)
  D-glyceraldehyde + A + H2O = (R)-glycerate + AH2 + H(+)
- CutC, Glyceraldehyde dehydrogenase small chain (COG2080; EC 1.2.99.8): PX52LOC_RS37760 (WP_149114929.1, 197 aa)
  D-glyceraldehyde + A + H2O = (R)-glycerate + AH2 + H(+)
- GckA, Glycerate 2-kinase (COG2379; EC 2.7.1.165): PX52LOC_RS02300 (WP_149108563.1, 439 aa)
  (R)-glycerate + ATP = (2R)-2-phosphoglycerate + ADP + H(+)
Not found in this genome: Gld (COG2303), GarK (COG1929)

Pathway or system: Non-phosphorylated Entner-Doudoroff pathway.
